CRISPR-Cas system in Heliomicrobium modesticaldum Ice1 ATCC 51547

Genome GCF_000019165.1 (Clostridia); 12 of 46 orthologous groups present.

- Cas3, CRISPR-Cas type I system-associated endonuclease/helicase Cas3 (COG1203): HM1_RS01260 (WP_012281431.1, 837 aa), HM1_RS02755 (WP_236995058.1, 826 aa)
- Cas2, CRISPR/Cas system-associated endoribonuclease Cas2 (COG1343): HM1_RS01225 (WP_012281424.1, 95 aa)
- Cas4, CRISPR/Cas system-associated exonuclease Cas4, RecB family (COG1468): HM1_RS01220 (WP_012281423.1, 206 aa)
- Cas1, CRISPR-Cas system-associated integrase Cas1 (COG1518): HM1_RS01230 (WP_049754001.1, 350 aa), HM1_RS02725 (WP_012281746.1, 310 aa)
- Cas5, CRISPR/Cas system-associated protein Cas5, RAMP superfamily (COG1688): HM1_RS02735 (WP_012281747.1, 230 aa)
- Cas7, CRISPR-Cas system type I effector complex subunit Cas7,  RAMP superfamily (COG1857): HM1_RS01250 (WP_012281429.1, 314 aa)
- Cas4, CRISPR/Cas system-associated exonuclease Cas4, RecB family (COG4343): HM1_RS01215 (WP_012281422.1, 310 aa)
- Cas6a, CRISPR/Cas system endoribonuclease Cas6, RAMP superfamily (COG5551): HM1_RS01240 (WP_187147793.1, 273 aa)
- Cas6e, CRISPR-Cas system endoribonuclease Cas6e, RAMP superfamily (COG5934): HM1_RS02740 (WP_049754013.1, 386 aa)
- Cas8a4, CRISPR-Cas system type I-A effector complex large subunit Cas8a4 (COG5937): HM1_RS01255 (WP_012281430.1, 612 aa)
- Cas8e, CRISPR-Cas system type I-E effector complex large subunit Cas8e (COG5942): HM1_RS02750 (WP_012281750.1, 523 aa)
- Cse2gr11, CRISPR-Cas system type I-E effector complex small subunit Cse2 (COG5949): HM1_RS14355 (WP_012281749.1, 187 aa)
Not found in this genome: Csm5 (COG1332), Cmr4 (COG1336), Csm3 (COG1337), Cas10 (COG1353), Cmr1 (COG1367), Csm2 (COG1421), Csx1 (COG1517), Csm4 (COG1567), Cas6 (COG1583), Cmr6 (COG1604), Cmr3 (COG1769), Cas3 (COG2254), Cmr5 (COG3337), Csa3 (COG3415), Cas9 (COG3513), Cas7 (COG3649), Csm6 (COG4006), Cas10d (COG5930), Cas12a (COG5931), Cas3f (COG5932), Cas5f (COG5933), Cas6f (COG5935), Cas7f (COG5936), Cas8b1 (COG5938), Cas8b2 (COG5939), Cas8b3 (COG5940), Cas8c (COG5941), Cas8f (COG5943), Cas8g1 (COG5944), Csb1gr7 (COG5945), Csb5gr5 (COG5946), Csc1gr5 (COG5947), Csc2gr7 (COG5948), Csx10gr5 (COG5950)
